A KEGG organism pathway
Organism: Haemophilus sp. oral taxon 036 (Prokaryotes > Bacteria > other Gammaproteobacteria > Haemophilus)
Derived from the reference map by orthology, which does not show that the pathway is active here.

[Reactions]
  UDP-N-acetyl-alpha-D-glucosamine => UDP-N-acetyl-3-(1-carboxyvinyl)-D-glucosamine. Phosphoenolpyruvate + UDP-N-acetyl-alpha-D-glucosamine <=> UDP-N-acetyl-3-(1-carboxyvinyl)-D-glucosamine + Orthophosphate (R00660, EC 2.5.1.7). Catalysed by UDP-N-acetylglucosamine 1-carboxyvinyltransferase: murA (C3V42_06855).
  UDP-N-acetyl-3-(1-carboxyvinyl)-D-glucosamine => UDP-N-acetylmuramate. UDP-N-acetylmuramate + NAD+ <=> UDP-N-acetyl-3-(1-carboxyvinyl)-D-glucosamine + NADH + H+ (R03191, EC 1.3.1.98). Catalysed by UDP-N-acetylmuramate dehydrogenase: C3V42_03000.
  UDP-N-acetylmuramate => UDP-N-acetylmuramoyl-L-alanine. ATP + UDP-N-acetylmuramate + L-Alanine <=> ADP + Orthophosphate + UDP-N-acetylmuramoyl-L-alanine (R03193, EC 6.3.2.8). Catalysed by UDP-N-acetylmuramate--alanine ligase: C3V42_01480.
  UDP-N-acetylmuramoyl-L-alanine => UDP-N-acetylmuramoyl-L-alanyl-D-glutamate. ATP + UDP-N-acetylmuramoyl-L-alanine + D-Glutamate <=> ADP + Orthophosphate + UDP-N-acetylmuramoyl-L-alanyl-D-glutamate (R02783, EC 6.3.2.9). Catalysed by UDP-N-acetylmuramoylalanine--D-glutamate ligase: C3V42_01495.
  UDP-N-acetylmuramoyl-L-alanyl-gamma-D-glutamyl-L-lysine + D-Alanyl-D-alanine => UDPMurNAc(oyl-L-Ala-D-gamma-Glu-L-Lys-D-Ala-D-Ala). ATP + UDP-N-acetylmuramoyl-L-alanyl-gamma-D-glutamyl-L-lysine + D-Alanyl-D-alanine <=> ADP + Orthophosphate + UDPMurNAc(oyl-L-Ala-D-gamma-Glu-L-Lys-D-Ala-D-Ala) (R04573, EC 6.3.2.10). Catalysed by UDP-N-acetylmuramoyl-tripeptide--D-alanyl-D-alanine ligase: C3V42_01505.
  UDPMurNAc(oyl-L-Ala-D-gamma-Glu-L-Lys-D-Ala-D-Ala) + di-trans,poly-cis-Undecaprenyl phosphate => MurAc(oyl-L-Ala-D-gamma-Glu-L-Lys-D-Ala-D-Ala)-diphospho-undecaprenol. UDPMurNAc(oyl-L-Ala-D-gamma-Glu-L-Lys-D-Ala-D-Ala) + di-trans,poly-cis-Undecaprenyl phosphate <=> UMP + MurAc(oyl-L-Ala-D-gamma-Glu-L-Lys-D-Ala-D-Ala)-diphospho-undecaprenol (R05629, EC 2.7.8.13). Catalysed by phospho-N-acetylmuramoyl-pentapeptide-transferase: C3V42_01500.
  UDP-N-acetylmuramoyl-L-alanyl-D-glutamate => UDP-N-acetylmuramoyl-L-alanyl-gamma-D-glutamyl-meso-2,6-diaminopimelate. ATP + UDP-N-acetylmuramoyl-L-alanyl-D-glutamate + meso-2,6-Diaminoheptanedioate <=> ADP + Orthophosphate + UDP-N-acetylmuramoyl-L-alanyl-gamma-D-glutamyl-meso-2,6-diaminopimelate (R02788, EC 6.3.2.13). Catalysed by UDP-N-acetylmuramoyl-L-alanyl-D-glutamate--2,6-diaminopimelate ligase: C3V42_01510.
  UDP-N-acetylmuramoyl-L-alanyl-gamma-D-glutamyl-meso-2,6-diaminopimelate + D-Alanyl-D-alanine => UDP-N-acetylmuramoyl-L-alanyl-D-glutamyl-6-carboxy-L-lysyl-D-alanyl-D-alanine. ATP + UDP-N-acetylmuramoyl-L-alanyl-gamma-D-glutamyl-meso-2,6-diaminopimelate + D-Alanyl-D-alanine <=> ADP + Orthophosphate + UDP-N-acetylmuramoyl-L-alanyl-D-glutamyl-6-carboxy-L-lysyl-D-alanyl-D-alanine (R04617, EC 6.3.2.10). Catalysed by UDP-N-acetylmuramoyl-tripeptide--D-alanyl-D-alanine ligase: C3V42_01505.
  UDP-N-acetylmuramoyl-L-alanyl-D-glutamyl-6-carboxy-L-lysyl-D-alanyl-D-alanine + di-trans,poly-cis-Undecaprenyl phosphate => Undecaprenyl-diphospho-N-acetylmuramoyl-L-alanyl-D-glutamyl-meso-2,6-diaminopimeloyl-D-alanyl-D-alanine. UDP-N-acetylmuramoyl-L-alanyl-D-glutamyl-6-carboxy-L-lysyl-D-alanyl-D-alanine + di-trans,poly-cis-Undecaprenyl phosphate <=> UMP + Undecaprenyl-diphospho-N-acetylmuramoyl-L-alanyl-D-glutamyl-meso-2,6-diaminopimeloyl-D-alanyl-D-alanine (R05630, EC 2.7.8.13). Catalysed by phospho-N-acetylmuramoyl-pentapeptide-transferase: C3V42_01500.
  UDP-N-acetyl-3-(1-carboxyvinyl)-D-glucosamine => UDP-N-acetylmuramate. UDP-N-acetylmuramate + NADP+ <=> UDP-N-acetyl-3-(1-carboxyvinyl)-D-glucosamine + NADPH + H+ (R03192, EC 1.3.1.98). Catalysed by UDP-N-acetylmuramate dehydrogenase: C3V42_03000.
  D-Alanine <=> D-Alanyl-D-alanine. ATP + 2 D-Alanine <=> ADP + Orthophosphate + D-Alanyl-D-alanine (R01150, EC 6.3.2.4). Catalysed by D-alanine-D-alanine ligase: C3V42_01475.
  trans,trans-Farnesyl diphosphate => di-trans,poly-cis-Undecaprenyl diphosphate. trans,trans-Farnesyl diphosphate + 8 Isopentenyl diphosphate <=> di-trans,poly-cis-Undecaprenyl diphosphate + 8 Diphosphate (R06447, EC 2.5.1.31). Catalysed by undecaprenyl diphosphate synthase: C3V42_05790.

[Other genes on the map]
  mtgA (C3V42_07040): monofunctional biosynthetic peptidoglycan transglycosylase [K03814; EC 2.4.99.28]
  C3V42_02820: penicillin-binding protein 1A [K05366; EC 2.4.99.28, 3.4.16.4]
  mrcB (C3V42_07630): penicillin-binding protein 1B [K05365; EC 2.4.99.28, 3.4.16.4]
  ftsW (C3V42_01490): putative lipid II flippase FtsW [K03588; EC 2.4.99.28]
  C3V42_07145: rod shape-determining protein RodA [K05837; EC 2.4.99.28]
  mrdA (C3V42_07140): penicillin-binding protein 2 [K05515; EC 3.4.16.4]
  C3V42_01515: peptidoglycan synthase [K03587; EC 3.4.16.4]
  C3V42_07155: D-alanyl-D-alanine carboxypeptidase [K07258; EC 3.4.16.4]
  C3V42_00405: serine-type D-Ala-D-Ala carboxypeptidase [K07259; EC 3.4.16.4, 3.4.21.-]

This pathway is Peptidoglycan biosynthesis - Haemophilus sp. oral taxon 036.
KEGG pathway hay00550
Class: Metabolism > Glycan biosynthesis and metabolism
